# Base excision repair - Candidatus Riesia pediculicola
KEGG pathway rip03410
Organism: Candidatus Riesia pediculicola (Prokaryotes > Bacteria > Enterobacteria > Riesia)
The steps and any description are KEGG's general ones. This genome's genes are matched to them by orthology.
Only part of this genome's gene assignments is listed here.
Class: Genetic Information Processing > Replication and repair

## Genes
xth (RIEPE_0125): exodeoxyribonuclease III [K01142; EC 3.1.11.2]
ligA (RIEPE_0561): DNA ligase, NAD-dependent [K01972; EC 6.5.1.2]
RIEPE_0038: A/G-specific adenine glycosylase [K03575; EC 3.2.2.31]
ung (RIEPE_0320): uracil-DNA glycosylase [K03648; EC 3.2.2.27]
RIEPE_0288: endonuclease III (DNA-(apurinic or apyrimidinic site)lyase) [K10773; EC 3.2.2.-, 4.2.99.18]
